Organism: Thermocrinis albus DSM 14484. Proteins placed by automatic annotation (unreviewed entries).

Other members. Genes: Thal_1326 (D3SMH7)

Pathway: nitrate reduction (assimilation) (nitrogen metabolism) in Thermocrinis albus DSM 14484.
